EMBL GEMs Oceanimonas smirnovii ATCC BAA 899: Lysine metabolism
Organism: Oceanimonas smirnovii ATCC BAA 899
6 reactions and 5 genes.
The model file names no subsystems; reactions are grouped by the subsystem or pathway that their identifiers have in BiGG, VMH, KEGG or MetaCyc, so a group may be only a fragment of its pathway.

1. Lysine oxygenase, EC 1.13.12.2
   L-Lysine + O2 → CO2 + H+ + H2O + 5-Aminopentanamide  (cytosol)

2. APENTAMAH, EC 3.5.1.30
   H2O + 5-Aminopentanamide → 5-Aminopentanoate + Ammonia  (cytosol)

3. 5-aminopentanoate:2-oxoglutarate aminotransferase, EC 2.6.1.48
   2-Oxoglutarate + 5-Aminopentanoate ⇌ L-Glutamate + 5-Oxopentanoate  (cytosol)
   Genes: WP_019933401.1

4. Glutarate-semialdehyde:NAD+ oxidoreductase, EC 1.2.1.20
   H2O + Nicotinamide adenine dinucleotide + 5-Oxopentanoate → 2 H+ + Nicotinamide adenine dinucleotide - reduced + Glutarate  (cytosol)
   Genes: WP_019933400.1 or WP_019934973.1 or WP_019936004.1

5. Glutaryl-CoA synthetase, EC 6.2.1.6
   ATP + Coenzyme A + Glutarate → ADP + Phosphate + Glutaryl-CoA  (cytosol)
   Genes: WP_019935514.1

6. Glutaryl-CoA dehydrogenase (citosol), EC 1.3.99.7
   Flavin adenine dinucleotide oxidized + H+ + Glutaryl-CoA → Crotonoyl-CoA + CO2 + Flavin adenine dinucleotide reduced  (cytosol)

Genes: WP_019933401.1, WP_019935514.1, WP_019933400.1, WP_019934973.1, WP_019936004.1